Adenosylcobalamin biosynthesis in Caldivirga maquilingensis IC-167

Class: Cofactor biosynthesis. Proteins placed by automatic annotation (unreviewed entries).

Sub-pathway: cob(II)yrinate a,c-diamide from sirohydrochlorin (anaerobic route)
Step 10 of 10: cobyrinate a,c-diamide synthase (glutamine-hydrolyzing) (EC 6.3.5.11). Genes: cbiA (Cmaq_0804, A8MCY3)
  cob(II)yrinate + 2 L-glutamine + 2 ATP + 2 H2O = cob(II)yrinate a,c diamide + 2 L-glutamate + 2 ADP + 2 phosphate + 2 H(+) [RHEA:26289]

Sub-pathway: adenosylcobalamin from cob(II)yrinate a,c-diamide
Step 7 of 7: adenosylcobinamide-GDP ribazoletransferase (EC 2.7.8.26). Genes: cobS (Cmaq_0513, A8MC52)
  alpha-ribazole + adenosylcob(III)inamide-GDP = adenosylcob(III)alamin + GMP + H(+) [RHEA:16049]
  alpha-ribazole 5'-phosphate + adenosylcob(III)inamide-GDP = adenosylcob(III)alamin 5'-phosphate + GMP + H(+) [RHEA:23560]

Not placed at a step:
Other members. Genes: cobQ (Cmaq_0251, A8MAR3), cobD (Cmaq_0722, A8MCQ2)
